Organism: Larkinella arboricola. Proteins placed by automatic annotation (unreviewed entries).

Sub-pathway: L-histidine from 5-phospho-alpha-D-ribose 1-diphosphate
Step 1 of 9: ATP phosphoribosyltransferase (EC 2.4.2.17). Genes: hisG (LX87_04335, A0A327WQ02)
  1-(5-phospho-beta-D-ribosyl)-ATP + diphosphate = 5-phospho-alpha-D-ribose 1-diphosphate + ATP [RHEA:18473]
Step 3 of 9: phosphoribosyl-AMP cyclohydrolase (EC 3.5.4.19); phosphoribosyl-ATP diphosphatase (EC 3.6.1.31). Genes: hisI (LX87_00210, A0A327X5B4)
  1-(5-phospho-beta-D-ribosyl)-5'-AMP + H2O = 1-(5-phospho-beta-D-ribosyl)-5-[(5-phospho-beta-D-ribosylamino)methylideneamino]imidazole-4-carboxamide [RHEA:20049]
  1-(5-phospho-beta-D-ribosyl)-ATP + H2O = 1-(5-phospho-beta-D-ribosyl)-5'-AMP + diphosphate + H(+) [RHEA:22828]
Step 4 of 9: 1-(5-phosphoribosyl)-5-[(5-phosphoribosylamino)methylideneamino]imidazole-4-carboxamide isomerase (EC 5.3.1.16). Genes: hisA (LX87_00027, A0A327X7Q5)
  1-(5-phospho-beta-D-ribosyl)-5-[(5-phospho-beta-D-ribosylamino)methylideneamino]imidazole-4-carboxamide = 5-[(5-phospho-1-deoxy-D-ribulos-1-ylimino)methylamino]-1-(5-phospho-beta-D-ribosyl)imidazole-4-carboxamide [RHEA:15469]
Step 5 of 9: imidazole glycerol-phosphate synthase (EC 4.3.2.10). Genes: hisF (LX87_00028, A0A327X768)
  5-[(5-phospho-1-deoxy-D-ribulos-1-ylimino)methylamino]-1-(5-phospho-beta-D-ribosyl)imidazole-4-carboxamide + L-glutamine = D-erythro-1-(imidazol-4-yl)glycerol 3-phosphate + 5-amino-1-(5-phospho-beta-D-ribosyl)imidazole-4-carboxamide + L-glutamate + H(+) [RHEA:24793]
Step 5 of 9: imidazole glycerol-phosphate synthase (EC 4.3.2.10); glutaminase (EC 3.5.1.2). Genes: hisH (LX87_00026, A0A327X8D0)
  5-[(5-phospho-1-deoxy-D-ribulos-1-ylimino)methylamino]-1-(5-phospho-beta-D-ribosyl)imidazole-4-carboxamide + L-glutamine = D-erythro-1-(imidazol-4-yl)glycerol 3-phosphate + 5-amino-1-(5-phospho-beta-D-ribosyl)imidazole-4-carboxamide + L-glutamate + H(+) [RHEA:24793]
  L-glutamine + H2O = L-glutamate + NH4(+) [RHEA:15889]
Step 6 of 9: imidazoleglycerol-phosphate dehydratase (EC 4.2.1.19); histidinol-phosphatase (EC 3.1.3.15). Genes: hisB (LX87_04937, A0A327WM68)
  D-erythro-1-(imidazol-4-yl)glycerol 3-phosphate = 3-(imidazol-4-yl)-2-oxopropyl phosphate + H2O [RHEA:11040]
  L-histidinol phosphate + H2O = L-histidinol + phosphate [RHEA:14465]
Step 7 of 9: histidinol-phosphate transaminase (EC 2.6.1.9). Genes: hisC (LX87_04333, A0A327WR74)
  L-histidinol phosphate + 2-oxoglutarate = 3-(imidazol-4-yl)-2-oxopropyl phosphate + L-glutamate [RHEA:23744]
Step 9 of 9: histidinol dehydrogenase (EC 1.1.1.23). Genes: hisD (LX87_04334, A0A327WT37)
  L-histidinol + 2 NAD(+) + H2O = L-histidine + 2 NADH + 3 H(+) [RHEA:20641]

Pathway: L-histidine biosynthesis (amino-acid biosynthesis) in Larkinella arboricola.
